Organism: Ignicoccus hospitalis KIN4I, genome GCF_000017945.1 (Crenarchaeota); 8 of 10 orthologous groups of one pathway present.

- PyrB, Asparta (COG0540; Hte carbamoyltransferase, catalytic subunit): IGNI_RS00245 (WP_011998080.1, 305 aa)
- AllB, Dihydroorotase (COG0044; EC 3.5.2.3): IGNI_RS03100 (WP_052570017.1, 401 aa)
- PyrD, Dihydroorotate dehydrogenase (COG0167; EC 1.3.5.2): IGNI_RS01180 (WP_011998263.1, 302 aa)
- PyrE, Orotate phosphoribosyltransferase (COG0461; EC 2.4.2.10): IGNI_RS02560 (WP_083756882.1, 225 aa)
- PyrF, Orotidine-5'-phosphate decarboxylase (COG0284; EC 4.1.1.23): IGNI_RS07030 (WP_012123498.1, 211 aa)
- PyrH, Uridylate kinase (COG0528; EC 2.7.4.22): IGNI_RS03790 (WP_011998767.1, 221 aa)
- Ndk, Nucleoside diphosphate kinase (COG0105; EC 2.7.4.6): IGNI_RS03750 (WP_011998759.1, 147 aa)
- PyrG, CTP synthase (UTP-ammonia lyase) (COG0504; EC 6.3.4.2): IGNI_RS01720 (WP_052570452.1, 529 aa)
Not found in this genome: PyrC (COG0418), Adk (COG0563)

Pathway or system: Pyrimidine biosynthesis.
